A KEGG organism pathway
Organism: Gluconobacter albidus (Prokaryotes > Bacteria > Alphaproteobacteria > Gluconobacter)
Projected from a reference pathway through KEGG orthologs, so not all of it need apply to this organism.

Reaction sequence 1:
Step 1: L-Glutamate => gamma-L-Glutamyl-L-cysteine. ATP + L-Glutamate + L-Cysteine <=> ADP + Orthophosphate + gamma-L-Glutamyl-L-cysteine (R00894, EC 6.3.2.2). Catalysed by glutamate---cysteine ligase: A0U94_03995.
Step 2: gamma-L-Glutamyl-L-cysteine => Glutathione. ATP + gamma-L-Glutamyl-L-cysteine + Glycine <=> ADP + Orthophosphate + Glutathione (R00497, EC 6.3.2.3). Catalysed by glutathione synthase: A0U94_03425.

Further reactions:
5-Oxoproline => L-Glutamate. ATP + 5-Oxoproline + 2 H2O <=> ADP + Orthophosphate + L-Glutamate (R00251, EC 3.5.2.9). Catalysed by 5-oxoprolinase (ATP-hydrolysing) subunit A: A0U94_00595, A0U94_05595; 5-oxoprolinase (ATP-hydrolysing) subunit B: A0U94_00605; 5-oxoprolinase (ATP-hydrolysing) subunit C: A0U94_00600, A0U94_05600.
NADPH + Glutathione disulfide => NADP+ + Glutathione. 2 Glutathione + NADP+ <=> Glutathione disulfide + NADPH + H+ (R00115, EC 1.8.1.7). Catalysed by glutathione reductase (NADPH): A0U94_02910.
Glutathione => Glutathione disulfide. Hydrogen peroxide + 2 Glutathione <=> Glutathione disulfide + 2 H2O (R00274, EC 1.11.1.9). Catalysed by glutathione peroxidase: A0U94_03505.
Glutathione => Cys-Gly + L-Glutamate. Glutathione + H2O <=> Cys-Gly + L-Glutamate (R00494, EC 3.4.19.13). Catalysed by gamma-glutamyltranspeptidase / glutathione hydrolase: ggt (A0U94_01155), A0U94_01815.
Cys-Gly => Glycine + L-Cysteine. Cys-Gly + H2O <=> L-Cysteine + Glycine (R00899, EC 3.4.11.1). Catalysed by leucyl aminopeptidase: A0U94_08550, A0U94_03720.
Glutathione + L-Amino acid => (5-L-Glutamyl)-L-amino acid + Cys-Gly. Glutathione + L-Amino acid <=> Cys-Gly + (5-L-Glutamyl)-L-amino acid (R01262, EC 2.3.2.2). Catalysed by gamma-glutamyltranspeptidase / glutathione hydrolase: ggt, A0U94_01815.
RX + Glutathione => R-S-Glutathione. RX + Glutathione <=> Halide + R-S-Glutathione (R03522, EC 2.5.1.18). Catalysed by glutathione S-transferase: A0U94_10825, A0U94_14420, A0U94_09030.
R-S-Glutathione => R-S-Cysteinylglycine + L-Glutamate. R-S-Glutathione + H2O <=> R-S-Cysteinylglycine + L-Glutamate (R03916, EC 2.3.2.2). Catalysed by gamma-glutamyltranspeptidase / glutathione hydrolase: ggt, A0U94_01815.
R-S-Cysteinylglycine => S-Substituted L-cysteine + Glycine. R-S-Cysteinylglycine + H2O <=> S-Substituted L-cysteine + Glycine (R04951, EC 3.4.11.1). Catalysed by leucyl aminopeptidase: A0U94_08550, A0U94_03720.
NADP+ => NADPH. 6-Phospho-D-gluconate + NADP+ <=> D-Ribulose 5-phosphate + CO2 + NADPH + H+ (R01528, EC 1.1.1.44). Catalysed by 6-phosphogluconate dehydrogenase: A0U94_02615.
NADP+ => NADPH. beta-D-Glucose 6-phosphate + NADP+ <=> D-Glucono-1,5-lactone 6-phosphate + NADPH + H+ (R02736, EC 1.1.1.363, 1.1.1.49). Catalysed by glucose-6-phosphate 1-dehydrogenase: A0U94_07730.
L-Ornithine => Putrescine. L-Ornithine <=> Putrescine + CO2 (R00670, EC 4.1.1.17). Catalysed by ornithine decarboxylase: A0U94_09205.
Putrescine => Spermidine. S-Adenosylmethioninamine + Putrescine <=> 5'-Methylthioadenosine + Spermidine (R01920, EC 2.5.1.16). Catalysed by spermidine synthase: A0U94_13095.
Cadaverine => Aminopropylcadaverine. S-Adenosylmethioninamine + Cadaverine <=> 5'-Methylthioadenosine + Aminopropylcadaverine (R08359, EC 2.5.1.16). Catalysed by spermidine synthase: A0U94_13095.

This pathway is Glutathione metabolism - Gluconobacter albidus.
KEGG pathway gal00480
Class: Metabolism > Metabolism of other amino acids

Modules complete in this genome:
Glutathione biosynthesis, glutamate => glutathione (M00118)
